Organism: Cognatiluteimonas weifangensis. Proteins placed by automatic annotation (unreviewed entries).

Sub-pathway: L-serine from 3-phospho-D-glycerate
Step 1 of 3: phosphoglycerate dehydrogenase (EC 1.1.1.95); 2-oxoglutarate reductase (EC 1.1.1.399). Genes: D0Y53_10550 (A0A372DIJ8)
  (2R)-3-phosphoglycerate + NAD(+) = 3-phosphooxypyruvate + NADH + H(+) [RHEA:12641]
  (R)-2-hydroxyglutarate + NAD(+) = 2-oxoglutarate + NADH + H(+) [RHEA:49612]
Step 2 of 3: phosphoserine transaminase (EC 2.6.1.52). Genes: serC (D0Y53_05160, A0A372DP64)
  O-phospho-L-serine + 2-oxoglutarate = 3-phosphooxypyruvate + L-glutamate [RHEA:14329]
  4-(phosphooxy)-L-threonine + 2-oxoglutarate = (R)-3-hydroxy-2-oxo-4-phosphooxybutanoate + L-glutamate [RHEA:16573]

Pathway: L-serine biosynthesis (amino-acid biosynthesis) in Cognatiluteimonas weifangensis.
